A KEGG organism pathway
Organism: Leucobacter allii (Prokaryotes > Bacteria > Actinomycetota > Leucobacter)
Genes are placed on KEGG's reference pathway by orthology. The organism may not use every step.

Reaction sequence 1:
1. UDP => dUDP. dUDP + Thioredoxin disulfide + H2O <=> Thioredoxin + UDP (R02018, EC 1.17.4.1). Catalysed by ribonucleoside-diphosphate reductase alpha chain: nrdE (MUN78_13970); ribonucleoside-diphosphate reductase beta chain: nrdF (MUN78_13965).
2. dUDP <=> dUTP. ATP + dUDP <=> ADP + dUTP (R02331, EC 2.7.4.6). Catalysed by nucleoside-diphosphate kinase: ndk (MUN78_06690).
3. dUTP => dUMP. dUTP + H2O <=> dUMP + Diphosphate (R02100, EC 3.6.1.23). Catalysed by dUTP diphosphatase: dut (MUN78_07275).
4. dUMP => dTMP. dUMP + 5,10-Methylenetetrahydrofolate <=> Dihydrofolate + dTMP (R02101, EC 2.1.1.45). Catalysed by thymidylate synthase: MUN78_05060.
5. dTMP => dTDP. ATP + dTMP <=> ADP + dTDP (R02094, EC 2.7.4.9). Catalysed by dTMP kinase: tmk (MUN78_12685).
6. dTDP <=> dTTP. ATP + dTDP <=> ADP + dTTP (R02093, EC 2.7.4.6). Catalysed by nucleoside-diphosphate kinase: ndk.

Reaction sequence 2:
1. UMP <=> UDP. ATP + UMP <=> ADP + UDP (R00158, EC 2.7.4.22). Catalysed by uridylate kinase: pyrH (MUN78_08615).
2. UDP <=> UTP. ATP + UDP <=> ADP + UTP (R00156, EC 2.7.4.6). Catalysed by nucleoside-diphosphate kinase: ndk.
3. UTP => CTP. ATP + UTP + Ammonia <=> ADP + Orthophosphate + CTP (R00571, EC 6.3.4.2). Catalysed by CTP synthase: MUN78_02760. Alternatively: ATP + UTP + L-Glutamine + H2O <=> ADP + Orthophosphate + CTP + L-Glutamate (R00573, EC 6.3.4.2). Catalysed by CTP synthase: MUN78_02760.
4. CTP <=> CDP. ATP + CDP <=> ADP + CTP (R00570, EC 2.7.4.6). Catalysed by nucleoside-diphosphate kinase: ndk.

Reaction sequence 3:
1. ADP => dADP. dADP + Thioredoxin disulfide + H2O <=> Thioredoxin + ADP (R02017, EC 1.17.4.1). Catalysed by ribonucleoside-diphosphate reductase alpha chain: nrdE; ribonucleoside-diphosphate reductase beta chain: nrdF.
2. dADP => dATP. ATP + dADP <=> ADP + dATP (R01137, EC 2.7.4.6). Catalysed by nucleoside-diphosphate kinase: ndk.
3. New starting compound: GDP => dGDP. dGDP + Thioredoxin disulfide + H2O <=> GDP + Thioredoxin (R02019, EC 1.17.4.1). Catalysed by ribonucleoside-diphosphate reductase alpha chain: nrdE; ribonucleoside-diphosphate reductase beta chain: nrdF.
4. dGDP => dGTP. ATP + dGDP <=> ADP + dGTP (R01857, EC 2.7.4.6). Catalysed by nucleoside-diphosphate kinase: ndk.
5. New starting compound: CDP => dCDP. dCDP + Thioredoxin disulfide + H2O <=> Thioredoxin + CDP (R02024, EC 1.17.4.1). Catalysed by ribonucleoside-diphosphate reductase alpha chain: nrdE; ribonucleoside-diphosphate reductase beta chain: nrdF.
6. dCDP <=> dCTP. ATP + dCDP <=> ADP + dCTP (R02326, EC 2.7.4.6). Catalysed by nucleoside-diphosphate kinase: ndk.
7. New starting compound: UDP => dUDP. Reaction R02018 (nrdE, nrdF), as in step 1 of reaction sequence 1.
8. dUDP <=> dUTP. Reaction R02331 (ndk), as in step 2 of reaction sequence 1.

Reaction sequence 4:
1. L-Glutamine => Carbamoyl phosphate. 2 ATP + L-Glutamine + HCO3- + H2O <=> 2 ADP + Orthophosphate + L-Glutamate + Carbamoyl phosphate (R00575, EC 6.3.5.5). Catalysed by carbamoyl-phosphate synthase large subunit: carB (MUN78_07570); carbamoyl-phosphate synthase small subunit: carA (MUN78_07575).
2. Carbamoyl phosphate => N-Carbamoyl-L-aspartate. Carbamoyl phosphate + L-Aspartate <=> Orthophosphate + N-Carbamoyl-L-aspartate (R01397, EC 2.1.3.2). Catalysed by aspartate carbamoyltransferase catalytic subunit: MUN78_07590.
3. N-Carbamoyl-L-aspartate <=> (S)-Dihydroorotate. (S)-Dihydroorotate + H2O <=> N-Carbamoyl-L-aspartate (R01993, EC 3.5.2.3). Catalysed by dihydroorotase: MUN78_07585.
4. (S)-Dihydroorotate <=> Orotate. (S)-Dihydroorotate + Quinone <=> Orotate + Hydroquinone (R01868, EC 1.3.5.2). Catalysed by dihydroorotate dehydrogenase: MUN78_06395.
5. Orotate + 5-Phospho-alpha-D-ribose 1-diphosphate <=> Orotidine 5'-phosphate. Orotidine 5'-phosphate + Diphosphate <=> Orotate + 5-Phospho-alpha-D-ribose 1-diphosphate (R01870, EC 2.4.2.10). Catalysed by orotate phosphoribosyltransferase: pyrE (MUN78_13730).
6. Orotidine 5'-phosphate => UMP. Orotidine 5'-phosphate <=> UMP + CO2 (R00965, EC 4.1.1.23). Catalysed by orotidine-5'-phosphate decarboxylase: pyrF (MUN78_07565).

Reaction sequence 5 (genes listed for only part of it):
1. Uracil <=> 5,6-Dihydrouracil. Reaction R00978 or R00977. No gene is listed for this step.
2. 5,6-Dihydrouracil <=> 3-Ureidopropionate. 5,6-Dihydrouracil + H2O <=> 3-Ureidopropionate (R02269, EC 3.5.2.2). Catalysed by dihydropyrimidinase: hydA (MUN78_02025).
3. 3-Ureidopropionate => beta-Alanine. 3-Ureidopropionate + H2O <=> beta-Alanine + CO2 + Ammonia (R00905, EC 3.5.1.6). Catalysed by beta-ureidopropionase: MUN78_02040; beta-ureidopropionase / N-carbamoyl-L-amino-acid hydrolase: MUN78_00810.
4. New starting compound: Thymine <=> (R)-5,6-Dihydrothymine. Reaction R01415 or R11026. No gene is listed for this step.
5. (R)-5,6-Dihydrothymine <=> (R)-3-Ureidoisobutyrate. (R)-5,6-Dihydrothymine + H2O <=> (R)-3-Ureidoisobutyrate (R03055, EC 3.5.2.2). Catalysed by dihydropyrimidinase: hydA.
6. (R)-3-Ureidoisobutyrate => (R)-3-Amino-2-methylpropanoate. (R)-3-Ureidoisobutyrate + H2O <=> (R)-3-Amino-2-methylpropanoate + CO2 + Ammonia (R04666, EC 3.5.1.6). Catalysed by beta-ureidopropionase: MUN78_02040; beta-ureidopropionase / N-carbamoyl-L-amino-acid hydrolase: MUN78_00810.

Further reactions:
  Uracil => UMP. UMP + Diphosphate <=> Uracil + 5-Phospho-alpha-D-ribose 1-diphosphate (R00966, EC 2.4.2.9). Catalysed by uracil phosphoribosyltransferase: upp (MUN78_13480); pyrimidine operon attenuation protein / uracil phosphoribosyltransferase: pyrR (MUN78_07595).
  UMP => Uridine. UMP + H2O <=> Uridine + Orthophosphate (R00963, EC 3.1.3.5). Catalysed by 5'-nucleotidase: MUN78_13645.
  Uridine => Uracil. Uridine + H2O <=> Uracil + D-Ribose (R01080, EC 3.2.2.3, 3.2.2.8). Catalysed by pyrimidine-specific ribonucleoside hydrolase: MUN78_10385.
  Uridine <=> Uracil. Uridine + Orthophosphate <=> Uracil + alpha-D-Ribose 1-phosphate (R01876, EC 2.4.2.3). Catalysed by uridine phosphorylase: MUN78_08685.
  dUMP => dUDP. ATP + dUMP <=> ADP + dUDP (R02098, EC 2.7.4.9). Catalysed by dTMP kinase: tmk.
  dUMP => Deoxyuridine. dUMP + H2O <=> Deoxyuridine + Orthophosphate (R02102, EC 3.1.3.5). Catalysed by 5'-nucleotidase: MUN78_13645.
  Deoxyuridine <=> Uracil. Deoxyuridine + Orthophosphate <=> Uracil + 2-Deoxy-D-ribose 1-phosphate (R02484, EC 2.4.2.3, 2.4.2.4). Catalysed by uridine phosphorylase: MUN78_08685; thymidine phosphorylase: MUN78_01705.
  dTMP => Thymidine. dTMP + H2O <=> Thymidine + Orthophosphate (R01569, EC 3.1.3.5). Catalysed by 5'-nucleotidase: MUN78_13645.
  Thymidine <=> Thymine + 2-Deoxy-D-ribose 1-phosphate. Thymidine + Orthophosphate <=> Thymine + 2-Deoxy-D-ribose 1-phosphate (R01570, EC 2.4.2.4). Catalysed by thymidine phosphorylase: MUN78_01705.
  dTTP => dTMP. dTTP + H2O <=> dTMP + Diphosphate (R11323, EC 3.6.1.-). Catalysed by nucleoside triphosphate pyrophosphatase: MUN78_01865.
  UTP => UMP. UTP + H2O <=> UMP + Diphosphate (R00662, EC 3.6.1.-). Catalysed by nucleoside triphosphate pyrophosphatase: MUN78_01865.
  CTP => CMP. CTP + H2O <=> CMP + Diphosphate (R00515, EC 3.6.1.-). Catalysed by nucleoside triphosphate pyrophosphatase: MUN78_01865.
  Cytosine => Uracil. Cytosine + H2O <=> Uracil + Ammonia (R00974, EC 3.5.4.1). Catalysed by cytosine/creatinine deaminase: MUN78_00085.
  CMP => Cytidine. CMP + H2O <=> Cytidine + Orthophosphate (R00511, EC 3.1.3.5). Catalysed by 5'-nucleotidase: MUN78_13645.
  CMP <=> CDP. ATP + CMP <=> ADP + CDP (R00512, EC 2.7.4.25). Catalysed by CMP/dCMP kinase: cmk (MUN78_02805).
  dCMP => Deoxycytidine. dCMP + H2O <=> Deoxycytidine + Orthophosphate (R01664, EC 3.1.3.5). Catalysed by 5'-nucleotidase: MUN78_13645.
  dCMP <=> dCDP. ATP + dCMP <=> ADP + dCDP (R01665, EC 2.7.4.25). Catalysed by CMP/dCMP kinase: cmk.
  2'-Deoxy-5-hydroxymethylcytidine-5'-diphosphate => 2'-Deoxy-5-hydroxymethylcytidine-5'-triphosphate. 2'-Deoxy-5-hydroxymethylcytidine-5'-diphosphate + ATP <=> 2'-Deoxy-5-hydroxymethylcytidine-5'-triphosphate + ADP (R00139, EC 2.7.4.6). Catalysed by nucleoside-diphosphate kinase: ndk.
  Deoxycytidine => Deoxyuridine. Deoxycytidine + H2O <=> Deoxyuridine + Ammonia (R02485, EC 3.5.4.5). Catalysed by cytidine deaminase: MUN78_14125.
  dCTP => dUTP. dCTP + H2O <=> dUTP + Ammonia (R02325, EC 3.5.4.13). Catalysed by dCTP deaminase: dcd (MUN78_14740).
  Cytidine => Uridine. Cytidine + H2O <=> Uridine + Ammonia (R01878, EC 3.5.4.5). Catalysed by cytidine deaminase: MUN78_14125.
  Cytidine => Cytosine. Cytidine + H2O <=> Cytosine + D-Ribose (R02137, EC 3.2.2.8). Catalysed by pyrimidine-specific ribonucleoside hydrolase: MUN78_10385.
  5-Methylcytosine => Thymine. 5-Methylcytosine + H2O <=> Thymine + Ammonia (R01411, EC 3.5.4.1). Catalysed by cytosine/creatinine deaminase: MUN78_00085.

Name of this pathway: Pyrimidine metabolism - Leucobacter allii
KEGG pathway lall00240
Class: Metabolism > Nucleotide metabolism

Modules complete in this genome:
  Pyrimidine ribonucleotide biosynthesis, UMP => UDP/UTP,CDP/CTP (M00052)
  Deoxyribonucleotide biosynthesis, ADP/GDP/CDP/UDP => dATP/dGTP/dCTP/dUTP (M00053)
  Pyrimidine deoxyribonucleotide biosynthesis, UDP => dTTP (M00938)
